Organism: Thermoanaerobacter wiegelii Rt8.B1. Proteins placed by automatic annotation (unreviewed entries).

Sub-pathway: glycine from L-threonine
Step 1 of 2: L-threonine 3-dehydrogenase (EC 1.1.1.103). Genes: tdh (Thewi_2349, G2MXU9)
  L-threonine + NAD(+) = (2S)-2-amino-3-oxobutanoate + NADH + H(+) [RHEA:13161]

Pathway: L-threonine degradation via oxydo-reductase pathway (amino-acid degradation) in Thermoanaerobacter wiegelii Rt8.B1.
